Gut microbiome atlas model msp_1018: One carbon pool by folate
Organism: Candidatus Methanomethylophilus alvus / Methanoculleus sp. CAG:1088 (metagenomic species pangenome msp_1018)
6 reactions.
The model file names no subsystems; reactions are grouped by the subsystem or pathway that their identifiers have in BiGG, VMH, KEGG or MetaCyc, so a group may be only a fragment of its pathway.

reaction | equation | compartment | EC | gene rule | PMID
rxn00907: 5,10-methylenetetrahydrofolate:NADP+ oxidoreductase | NADP + 5-10-Methylenetetrahydrofolate ⇌ NADPH + 5-10-Methenyltetrahydrofolate | cytosol | 1.5.1.5 | - | -
rxn01211: 5,10-Methenyltetrahydrofolate 5-hydrolase(decyclizing) | H2O + 5-10-Methenyltetrahydrofolate ⇌ H+ + 10-Formyltetrahydrofolate | cytosol | 3.5.4.9, 6.3.4.3 | - | -
rxn03005 | H2O + 5-10-Methenyltetrahydrofolate + GAR → 2 H+ + Tetrahydrofolate + N-Formyl-GAR | cytosol | 2.1.2.2 | - | -
rxn00690: Formate:tetrahydrofolate ligase (ADP-forming) | ATP + Formate + Tetrahydrofolate → ADP + Phosphate + 10-Formyltetrahydrofolate | cytosol | 3.5.4.9, 6.3.4.3 | - | -
rxn14120: 5,6,7,8-Tetrahydrofolate:NAD+ oxidoreductase | 2 NAD + Tetrahydrofolate ⇌ 2 NADH + 2 H+ + Folate | cytosol | 1.5.1.3 | - | -
rxn14396: 5-methyltetrahydrofolate:ferredoxin oxidoreductase | 2 H+ + 5-10-Methylenetetrahydrofolate + 2 Reducedferredoxin → 5-Methyltetrahydrofolate + 2 Oxidizedferredoxin | cytosol | 1.5.7.1 | - | -